Lipoprotein biosynthesis (diacylglyceryl transfer) in Flavobacterium frigoris

Class: Protein modification. Proteins placed by automatic annotation (unreviewed entries).

Member: phosphatidylglycerol--prolipoprotein diacylglyceryl transferase (EC 2.5.1.145). Genes: lgt (SAMN05444355_104115, A0A1H9IUI9), lgt (SAMN05444355_104280, A0A1H9JCD0)
  L-cysteinyl-[prolipoprotein] + a 1,2-diacyl-sn-glycero-3-phospho-(1'-sn-glycerol) = an S-1,2-diacyl-sn-glyceryl-L-cysteinyl-[prolipoprotein] + sn-glycerol 1-phosphate + H(+) [RHEA:56712]
